Carbohydrate-active enzymes of one genome, by CAZy family (locus or protein name [GenBank protein]).
Glycoside Hydrolases (GH) in 135 proteins; GlycosylTransferases (GT) in 82 proteins; Polysaccharide Lyases (PL) in 48 proteins; Carbohydrate Esterases (CE) in 22 proteins; Carbohydrate-Binding Modules (CBM) in 53 proteins

GH2
  SK3146_00275 (Uida_2) [UQZ81119.1]
  SK3146_00321 (Uida_3) [UQZ81165.1]
  SK3146_02015 (Uida_6) [UQZ82855.1]
  SK3146_00968 (Lacz_1) [UQZ81812.1]
  SK3146_01594 (Uida_5) [UQZ82437.1]
  SK3146_00026 (Uida_1) [UQZ80870.1]
  SK3146_00440 (Uida_4) [UQZ81284.1]
  SK3146_04602 (Lacz_2) [UQZ85313.1]
  SK3146_00966 (Ebga_1) [UQZ81810.1]
GH2+CBM91
  SK3146_01833 (Ebga_2) [UQZ82674.1]
GH3
  SK3146_01652 (Bglx_1) [UQZ82495.1]
  SK3146_05554 (BglB) [UQZ86261.1]
  SK3146_02657 (YbbD) [UQZ83470.1]
  SK3146_01804 (Bglx_2) [UQZ82645.1]
GH4
  SK3146_02043 (Mela_2) [UQZ82883.1]
  SK3146_01395 [UQZ82238.1]
  SK3146_03330 (Mela_3) (fragment) [UQZ84097.1]
  SK3146_00915 (Mela_1) [UQZ81759.1]
GH13
  SK3146_02896 (MalL) [UQZ83689.1]
GH15
  SK3146_05548 (Cga_3) [UQZ86255.1]
  SK3146_03075 (Cga_2) [UQZ83868.1]
  SK3146_02047 (Cga_1) [UQZ82887.1]
  SK3146_06309 [UQZ87016.1]
GH18
  SK3146_00860 (Ydhd_1) [UQZ81704.1]
  SK3146_02852 (Yaah_2) [UQZ83645.1]
  SK3146_01796 (Ydhd_2) [UQZ82638.1]
GH23
  SK3146_02190 (SlT) [UQZ83029.1]
  SK3146_06312 (MltF) [UQZ87019.1]
GH26
  SK3146_06280 (Xyl4) [UQZ86987.1]
GH28
  SK3146_02101 (Pgl_2) [UQZ82941.1]
  SK3146_03311 (PehA) (fragment) [UQZ84079.1]
  SK3146_02464 (Pgl_4) (fragment) [UQZ83280.1]
  SK3146_02463 (fragment) [UQZ83279.1]
  SK3146_02424 (Pgl_3) [UQZ83263.1]
GH29
  SK3146_04773 [UQZ85484.1]
  SK3146_00987 [UQZ81831.1]
  SK3146_04144 [UQZ84883.1]
  SK3146_01407 [UQZ82250.1]
GH32
  SK3146_03012 (SacC) [UQZ83805.1]
GH33
  SK3146_01779 [UQZ82621.1]
  SK3146_02885 [UQZ83678.1]
  SK3146_00984 [UQZ81828.1]
  SK3146_00981 [UQZ81825.1]
GH35
  SK3146_01299 (BgA) [UQZ82142.1]
GH36
  SK3146_01760 (Rafa_1) [UQZ82602.1]
  SK3146_01764 (Rafa_2) [UQZ82606.1]
GH38
  SK3146_06764 (Mngb_3) [UQZ87462.1]
  SK3146_02114 (Mngb_1) [UQZ82954.1]
  SK3146_02356 (Mngb_2) [UQZ83195.1]
GH39
  SK3146_01849 [UQZ82690.1]
GH39+CBM84
  SK3146_01834 [UQZ82675.1]
GH42
  SK3146_02598 (YesZ) [UQZ83411.1]
  SK3146_04112 (BgaB) [UQZ84857.1]
  SK3146_00965 (BgaP) [UQZ81809.1]
GH43
  SK3146_05770 [UQZ86477.1]
  SK3146_04578 [UQZ85289.1]
  SK3146_06898 [UQZ87596.1]
  SK3146_00272 [UQZ81116.1]
GH43+CBM35
  SK3146_00375 [UQZ81219.1]
GH43+CBM91
  SK3146_02462 (Xynb_1) [UQZ83278.1]
  SK3146_06860 (Xynb_3) [UQZ87558.1]
  SK3146_06858 (Xynb_2) [UQZ87556.1]
GH51
  SK3146_02821 (Abfa_1) [UQZ83634.1]
  SK3146_05400 (Abfa_2) [UQZ86108.1]
  SK3146_02819 [UQZ83632.1]
  SK3146_02822 [UQZ83635.1]
  SK3146_00323 [UQZ81167.1]
GH59
  SK3146_04548 [UQZ85259.1]
GH65
  SK3146_03116 (TreP) (fragment) [UQZ83909.1]
GH73
  SK3146_02493 (Lytg_1) [UQZ83306.1]
  SK3146_05234 (Lytg_2) [UQZ85943.1]
GH78
  SK3146_01836 [UQZ82677.1]
  SK3146_00992 [UQZ81836.1]
GH88
  SK3146_04603 (Ugl_3) [UQZ85314.1]
  SK3146_05543 (Ugl_4) [UQZ86250.1]
  SK3146_00619 (Ugl_1) [UQZ81463.1]
  SK3146_03006 (Ugl_2) [UQZ83799.1]
GH95
  SK3146_05597 [UQZ86304.1]
  SK3146_00008 [UQZ80852.1]
  SK3146_00985 [UQZ81829.1]
  SK3146_03203 [UQZ83991.1]
  SK3146_02707 (fragment) [UQZ83520.1]
  SK3146_02420 [UQZ83259.1]
  SK3146_04362 [UQZ85079.1]
  SK3146_02986 [UQZ83779.1]
  SK3146_00972 [UQZ81816.1]
  SK3146_05603 [UQZ86310.1]
GH105
  SK3146_01584 (Yter_1) [UQZ82427.1]
  SK3146_00306 (Yesr_1) [UQZ81150.1]
  SK3146_02685 (Yter_3) [UQZ83498.1]
  SK3146_02457 (Yter_2) [UQZ83273.1]
  SK3146_01332 (Yesr_2) [UQZ82175.1]
  SK3146_05244 (Yesr_4) [UQZ85952.1]
  SK3146_05146 (Yesr_3) [UQZ85856.1]
GH106
  SK3146_00964 [UQZ81808.1]
  SK3146_04447 [UQZ85164.1]
  SK3146_05672 (fragment) [UQZ86379.1]
  SK3146_01710 [UQZ82553.1]
  SK3146_02884 [UQZ83677.1]
  SK3146_00307 [UQZ81151.1]
  SK3146_05671 (fragment) [UQZ86378.1]
  SK3146_01141 [UQZ81984.1]
  SK3146_05249 [UQZ85957.1]
  SK3146_01577 [UQZ82420.1]
GH117
  SK3146_06854 [UQZ87552.1]
GH123
  SK3146_06216 [UQZ86923.1]
GH125
  SK3146_02113 [UQZ82953.1]
GH127
  SK3146_06828 (Hypba1) [UQZ87526.1]
GH130
  SK3146_02243 [UQZ83082.1]
  SK3146_01799 [UQZ82640.1]
  SK3146_02233 [UQZ83072.1]
GH137
  SK3146_00991 [UQZ81835.1]
GH138
  SK3146_00986 [UQZ81830.1]
GH139
  SK3146_00067 (fragment) [UQZ80911.1]
  SK3146_00068 (fragment) [UQZ80912.1]
GH141+CBM66+CBM108
  SK3146_06842 [UQZ87540.1]
GH151
  SK3146_02409 [UQZ83248.1]
GH154
  SK3146_06244 [UQZ86951.1]
GH159
  SK3146_01416 [UQZ82259.1]
GHnc
  SK3146_05614 [UQZ86321.1]
  SK3146_04979 [UQZ85690.1]
  SK3146_04485 [UQZ85202.1]
  SK3146_05673 [UQZ86380.1]
  SK3146_06562 (Alge2) [UQZ87265.1]
  SK3146_02111 [UQZ82951.1]
  SK3146_00982 (Hypba2) (fragment) [UQZ81826.1]
  SK3146_03246 [UQZ84034.1]
  SK3146_00967 [UQZ81811.1]
GHnc+CBM13+CBM13+CBM13+CBM13
  SK3146_01893 [UQZ82734.1]
GT1
  SK3146_00129 (OleD) [UQZ80973.1]
GT2
  SK3146_00133 (EpsE) [UQZ80977.1]
  SK3146_03166 [UQZ83954.1]
  SK3146_03091 [UQZ83884.1]
  SK3146_04477 (IcaA) [UQZ85194.1]
  SK3146_03357 (Epsj_1) [UQZ84124.1]
  SK3146_06911 [UQZ87609.1]
  SK3146_04011 (Suns_1) [UQZ84756.1]
  SK3146_05922 [UQZ86629.1]
  SK3146_04013 (Suns_3) [UQZ84758.1]
  SK3146_05944 [UQZ86651.1]
  SK3146_04988 (Epsh_1) [UQZ85699.1]
  SK3146_03585 (PgaC) [UQZ84339.1]
  SK3146_02955 (CrtQ) [UQZ83748.1]
  SK3146_03582 [UQZ84336.1]
  SK3146_03098 [UQZ83891.1]
  SK3146_04012 (Suns_2) [UQZ84757.1]
  SK3146_01168 [UQZ82011.1]
  SK3146_05943 (Gpgs_2) [UQZ86650.1]
  SK3146_04986 (Epsj_3) [UQZ85697.1]
  SK3146_05916 (Epsh_2) [UQZ86623.1]
  SK3146_03581 (Wfgd_1) [UQZ84335.1]
  SK3146_03092 [UQZ83885.1]
  SK3146_01190 (Gpgs_1) [UQZ82033.1]
  SK3146_06740 (Suns_4) [UQZ87439.1]
  SK3146_05934 (Wfgd_2) [UQZ86641.1]
  SK3146_04975 (Epsj_2) [UQZ85686.1]
  SK3146_04015 [UQZ84760.1]
  SK3146_05171 [UQZ85881.1]
  SK3146_06742 [UQZ87441.1]
  SK3146_05945 (Epsh_3) [UQZ86652.1]
GT2+GT4+GT2
  SK3146_06444 (Epsj_4) (fragment) [UQZ87148.1]
GT4
  SK3146_04985 (Epsd_1) [UQZ85696.1]
  SK3146_03170 (Msha_3) [UQZ83958.1]
  SK3146_04977 (PglJ) [UQZ85688.1]
  SK3146_05964 [UQZ86671.1]
  SK3146_05938 (Pimb_4) [UQZ86645.1]
  SK3146_04014 (Kane_1) [UQZ84759.1]
  SK3146_05942 (Msha_5) [UQZ86649.1]
  SK3146_05899 (Cotsa_1) [UQZ86606.1]
  SK3146_01925 (Pimb_1) [UQZ82765.1]
  SK3146_04978 (Kane_2) [UQZ85689.1]
  SK3146_05941 (Pimb_5) [UQZ86648.1]
  SK3146_04992 (Kane_3) (fragment) [UQZ85703.1]
  SK3146_05963 (Epsd_2) [UQZ86670.1]
  SK3146_03176 (Gtf1) [UQZ83964.1]
  SK3146_03175 (Msha_4) [UQZ83963.1]
  SK3146_04987 (EpsF) [UQZ85698.1]
  SK3146_01046 (Msha_1) [UQZ81890.1]
  SK3146_03584 (Pimb_2) [UQZ84338.1]
  SK3146_05962 (PglA) [UQZ86669.1]
  SK3146_05965 (Cotsa_2) [UQZ86672.1]
  SK3146_05930 (Pimb_3) [UQZ86637.1]
  SK3146_00130 (TuaC) (fragment) [UQZ80974.1]
  SK3146_04991 (fragment) [UQZ85702.1]
GT4+GT2
  SK3146_05919 (Tuah_2) [UQZ86626.1]
GT4+GT4+GT4
  SK3146_03168 (Msha_2) [UQZ83956.1]
GT5
  SK3146_01007 (GlgA) [UQZ81851.1]
GT26
  SK3146_06894 (Taga_2) [UQZ87592.1]
  SK3146_03660 (Taga_1) [UQZ84414.1]
GT28
  SK3146_03100 (Ugtp_1) (fragment) [UQZ83893.1]
  SK3146_06352 (MurG) [UQZ87059.1]
  SK3146_03992 (Ugtp_2) [UQZ84737.1]
GT32
  SK3146_04990 [UQZ85701.1]
GT35
  SK3146_02582 (MalP) [UQZ83395.1]
GT39
  SK3146_05170 (PmT) [UQZ85880.1]
GT51
  SK3146_04066 (Pbpf_2) [UQZ84811.1]
  SK3146_00833 (Pbpf_1) [UQZ81677.1]
  SK3146_06509 (Pbpf_3) [UQZ87212.1]
  SK3146_04106 (PbpG) [UQZ84851.1]
GT108
  SK3146_02242 [UQZ83081.1]
GT119
  SK3146_05288 (Ftsw_1) [UQZ85996.1]
  SK3146_06351 (Ftsw_2) [UQZ87058.1]
  SK3146_06521 (Ftsw_3) [UQZ87224.1]
  SK3146_01837 (Mrdb_1) [UQZ82678.1]
  SK3146_06047 (RodA) [UQZ86754.1]
  SK3146_04029 (Mrdb_3) [UQZ84774.1]
  SK3146_03595 (Mrdb_2) [UQZ84349.1]
GT122
  SK3146_04989 (EpsG) [UQZ85700.1]
GTnc
  SK3146_05915 (Tuah_1) [UQZ86622.1]
PL1
  SK3146_02907 [UQZ83700.1]
  SK3146_02278 [UQZ83117.1]
  SK3146_05477 (Pel_1) [UQZ86184.1]
PL1+CBM108+CE8
  SK3146_02458 (Pema_1) [UQZ83274.1]
PL1+CBM6
  SK3146_01844 (XynD) [UQZ82685.1]
PL2
  SK3146_02594 (PelW) [UQZ83407.1]
PL6
  SK3146_02996 (Cslb_1) [UQZ83789.1]
PL8
  SK3146_05894 (XlY) [UQZ86601.1]
  SK3146_03427 (ChonabC) [UQZ84194.1]
PL9
  SK3146_04959 (PelX) [UQZ85670.1]
  SK3146_00913 [UQZ81757.1]
PL11
  SK3146_01356 (Yesw_1) [UQZ82199.1]
  SK3146_05638 (fragment) [UQZ86345.1]
  SK3146_02566 (Yesw_2) [UQZ83379.1]
PL15
  SK3146_06474 [UQZ87177.1]
PL17
  SK3146_06097 [UQZ86804.1]
  SK3146_01791 [UQZ82633.1]
  SK3146_01877 [UQZ82718.1]
PL17+CBM96
  SK3146_02649 (fragment) [UQZ83462.1]
PL21+PLnc
  SK3146_03003 (Hepb_1) [UQZ83796.1]
  SK3146_03009 (Hepb_2) [UQZ83802.1]
PL22
  SK3146_01410 [UQZ82253.1]
  SK3146_02147 (Ogl_2) [UQZ82987.1]
  SK3146_06962 (Ogl_3) [UQZ87660.1]
  SK3146_00575 (Ogl_1) [UQZ81419.1]
PL26
  SK3146_01735 [UQZ82578.1]
PL31+CBM32
  SK3146_02718 [UQZ83531.1]
PL33
  SK3146_06148 [UQZ86855.1]
  SK3146_06103 [UQZ86810.1]
  SK3146_00620 [UQZ81464.1]
  SK3146_00341 [UQZ81185.1]
  SK3146_03002 [UQZ83795.1]
PL35
  SK3146_03005 [UQZ83798.1]
PL38
  SK3146_05960 (fragment) [UQZ86667.1]
  SK3146_01859 [UQZ82700.1]
PLnc
  SK3146_05643 (fragment) [UQZ86350.1]
  SK3146_02569 (fragment) [UQZ83382.1]
CE4
  SK3146_00046 (Pgda_1) [UQZ80890.1]
  SK3146_03995 (PdaA) [UQZ84740.1]
  SK3146_03208 (Pgda_5) [UQZ83996.1]
  SK3146_02816 (Pgda_3) [UQZ83629.1]
  SK3146_01114 (Pgda_2) [UQZ81957.1]
  SK3146_04285 (Pgda_6) [UQZ85017.1]
  SK3146_02930 (Pgda_4) [UQZ83723.1]
  SK3146_04514 (Pdac_2) [UQZ85228.1]
  SK3146_06684 (Pgda_7) [UQZ87387.1]
  SK3146_06791 (Pgda_8) [UQZ87489.1]
  SK3146_03994 (Pdac_1) [UQZ84739.1]
CE7
  SK3146_05822 (AxeA) [UQZ86529.1]
CE8
  SK3146_06104 (Pema_4) [UQZ86811.1]
  SK3146_03447 (Pema_3) [UQZ84214.1]
CE8+PL1+CBM108
  SK3146_02656 (Pema_2) [UQZ83469.1]
CE9
  SK3146_04526 (Naga_2) [UQZ85237.1]
CE12
  SK3146_01736 (Rhgt_1) [UQZ82579.1]
  SK3146_06275 (Rhgt_2) [UQZ86982.1]
CE14
  SK3146_01047 (Mca_2) [UQZ81891.1]
CE15
  SK3146_05242 [UQZ85950.1]
CBM4
  SK3146_03353 [UQZ84120.1]
CBM9+CBM16+GH167
  SK3146_02287 (Anca_3) [UQZ83126.1]
CBM32
  SK3146_02158 (PagA) [UQZ82998.1]
  SK3146_00009 [UQZ80853.1]
  SK3146_05818 (CelZ) (fragment) [UQZ86525.1]
CBM32+CBM32
  SK3146_02197 (Xyna1_7) [UQZ83036.1]
CBM32+CBM32+CBM6
  SK3146_00253 (Xyna_1) [UQZ81097.1]
CBM32+GH92+CBM6+CBM6+CBM6
  SK3146_02156 (Xyna_2) [UQZ82996.1]
CBM32+PL44+CBMnc
  SK3146_01790 (ApU) [UQZ82632.1]
CBM32+PL6
  SK3146_05602 (Cslb_2) [UQZ86309.1]
  SK3146_05592 (Xyna1_24) [UQZ86299.1]
CBM35+CBM32
  SK3146_02995 (Xyna1_11) (fragment) [UQZ83788.1]
CBM48+GH13
  SK3146_01010 (GlgB) [UQZ81854.1]
CBM50
  SK3146_04051 (Yoch_1) [UQZ84796.1]
  SK3146_00814 (YneA) [UQZ81658.1]
  SK3146_02516 [UQZ83329.1]
  SK3146_01534 (Yfkn_1) [UQZ82377.1]
  SK3146_03778 (Nlpd_2) [UQZ84523.1]
  SK3146_01023 (Nlpd_1) [UQZ81867.1]
  SK3146_03232 [UQZ84020.1]
CBM50+CBM50
  SK3146_06063 (SafA) [UQZ86770.1]
CBM50+CBM50+GH18
  SK3146_05180 (Yaah_3) [UQZ85890.1]
  SK3146_01306 (Yaah_1) [UQZ82149.1]
CBM54
  SK3146_03155 (Xyna1_12) [UQZ83943.1]
  SK3146_02637 (Xyna1_9) [UQZ83450.1]
CBM66+CBM66+CBM35
  SK3146_01831 [UQZ82672.1]
CBM66+PL1
  SK3146_05172 (PelA) [UQZ85882.1]
CBM66+PL9
  SK3146_05169 (PelL) [UQZ85879.1]
CBM66+PLnc
  SK3146_01639 (YesX) [UQZ82482.1]
CBM67+GH78
  SK3146_00988 [UQZ81832.1]
CBM96
  SK3146_01624 (Xyna1_4) [UQZ82467.1]
CBM108+CE8+PL1
  SK3146_05562 (Pel_2) [UQZ86269.1]
CBM108+PL1
  SK3146_04851 (Xyna1_20) [UQZ85562.1]

Together, these records describe Paenibacillus konkukensis SK3146.